Carbohydrate-active enzymes of one genome, by CAZy family (locus or protein name [GenBank protein]).
Glycoside Hydrolases (GH) in 28 proteins; GlycosylTransferases (GT) in 30 proteins; Carbohydrate Esterases (CE) in 2 proteins; Carbohydrate-Binding Modules (CBM) in 2 proteins

GH1
  J5U21_00578 [QXJ30929.1]
GH3
  J5U21_00554 [QXJ30905.1]
GH5
  J5U21_00590 [QXJ30941.1]
GH12
  J5U21_01444 [QXJ31793.1]
  J5U21_02049 [QXJ32398.1]
  J5U21_01884 [QXJ32233.1]
GH13
  J5U21_02260 (fragment) [QXJ32609.1]
  J5U21_02257 (fragment) [QXJ32606.1]
  J5U21_02252 (fragment) [QXJ32601.1]
  J5U21_02258 (fragment) [QXJ32607.1]
  J5U21_02259 (fragment) [QXJ32608.1]
GH15
  J5U21_00855 [QXJ31205.1]
  J5U21_02500 [QXJ32845.1]
  J5U21_00843 [QXJ31193.1]
  J5U21_01371 [QXJ31720.1]
GH29
  J5U21_00529 [QXJ30880.1]
GH31
  J5U21_00576 [QXJ30927.1]
  J5U21_00549 [QXJ30900.1]
GH36
  J5U21_00455 [QXJ30806.1]
GH38
  J5U21_00591 [QXJ30942.1]
GH57
  J5U21_02502 [QXJ32847.1]
  J5U21_02337 [QXJ32686.1]
GH116
  J5U21_01883 [QXJ32232.1]
  J5U21_00923 [QXJ31273.1]
GH133
  J5U21_02499 [QXJ32844.1]
GH170
  J5U21_02092 [QXJ32441.1]
GT2
  J5U21_01889 [QXJ32238.1]
  J5U21_01322 [QXJ31671.1]
  J5U21_00594 [QXJ30945.1]
  J5U21_00208 [QXJ30564.1]
  J5U21_01896 [QXJ32245.1]
  J5U21_00347 [QXJ30698.1]
  J5U21_01513 [QXJ31862.1]
  J5U21_02316 [QXJ32665.1]
  J5U21_00337 [QXJ30688.1]
GT4
  J5U21_00987 [QXJ31337.1]
  J5U21_01519 (fragment) [QXJ31868.1]
  J5U21_01521 [QXJ31870.1]
  J5U21_00822 [QXJ31172.1]
  J5U21_00842 [QXJ31192.1]
  J5U21_00612 [QXJ30963.1]
  J5U21_02747 [QXJ33079.1]
  J5U21_01535 [QXJ31884.1]
  J5U21_01522 [QXJ31871.1]
  J5U21_01523 [QXJ31872.1]
  J5U21_02105 [QXJ32454.1]
  J5U21_02175 (fragment) [QXJ32524.1]
  J5U21_01607 [QXJ31956.1]
  J5U21_03019 [QXJ33343.1]
GT5
  J5U21_02503 [QXJ32848.1]
GT21
  J5U21_01128 [QXJ31478.1]
GT35
  J5U21_01440 (fragment) [QXJ31789.1]
GT66
  J5U21_02441 [QXJ32789.1]
GT115
  J5U21_01382 [QXJ31731.1]
GTnc
  J5U21_00359 [QXJ30710.1]
  J5U21_02748 [QXJ33080.1]
CE9
  J5U21_00924 [QXJ31274.1]
CE14
  J5U21_02104 [QXJ32453.1]
CBM48+GH13
  J5U21_02254 (fragment) [QXJ32603.1]
  J5U21_02251 (fragment) [QXJ32600.1]

This is Saccharolobus shibatae BEU9.